AGORA2 Alloiococcus otitis ATCC 51267: Nucleotide interconversion
Organism: Alloiococcus otitis ATCC 51267
50 reactions and 26 genes.

1. 2,3-Cyclic UMP 3-nucleotidohydrolase, EC 3.1.4.16
   2,3-cyclic UMP(1-) + H2O → 3-UMP(2-) + H+  (cytosol)
   Genes: HMPREF9698_RS08395 or HMPREF9698_RS02395
   MetaNetX MNXR34

2. 2,3-Cyclic CMP 3-nucleotidohydrolase, EC 3.1.4.16
   2,3-Cyclic CMP + H2O → 3-cmp + H+  (cytosol)
   Genes: HMPREF9698_RS08395 or HMPREF9698_RS02395
   MetaNetX MNXR35

3. 2,3-Cyclic AMP 3-nucleotidohydrolase, EC 3.1.4.16
   2,3-Cyclic AMP + H2O → 3-AMP(2-) + H+  (cytosol)
   Genes: HMPREF9698_RS08395 or HMPREF9698_RS02395
   MetaNetX MNXR36

4. 2,3-Cyclic GMP 3-nucleotidohydrolase, EC 3.1.4.16
   2,3-Cyclic GMP + H2O → 3-GMP + H+  (cytosol)
   Genes: HMPREF9698_RS02395 or HMPREF9698_RS08395
   MetaNetX MNXR37

5. Adenylate Kinase, EC 2.7.4.3
   AMP + ATP ⇌ 2 ADP  (cytosol)
   Genes: HMPREF9698_RS04420
   Rhea 12976; KEGG R00127; MetaNetX MNXR95450

6. Adenylate Cyclase, EC 4.6.1.1
   ATP → 3,5-cyclic AMP(1-) + Diphosphate  (cytosol)
   Genes: HMPREF9698_RS00515 or HMPREF9698_RS00515
   Rhea 15392; KEGG R00089; MetaNetX MNXR95444

7. ADPribose Diphosphatase, EC 3.6.1.13
   ADPribose + H2O → AMP + 2 H+ + alpha-D-Ribose 5-phosphate  (cytosol)
   Genes: HMPREF9698_RS00710
   MetaNetX MNXR95480

8. 3, 5-Bisphosphate Nucleotidase, EC 3.1.3.7, 3.1.3.97
   H2O + adenosine 3,5-bismonophosphate(4-) → AMP + phosphate  (cytosol)
   Rhea 10043; KEGG R00188; MetaNetX MNXR96321

9. ATPcytidine 5-Phosphotransferase, EC 2.7.1.213, 2.7.1.48
   ATP + Cytidine → ADP + CMP + H+  (cytosol)
   Genes: HMPREF9698_RS00980
   Rhea 24677; KEGG R00513; MetaNetX MNXR97041

10. cytidine kinase (GTP), EC 2.7.1.213, 2.7.1.48
   Cytidine + GTP → CMP + GDP + H+  (cytosol)
   Genes: HMPREF9698_RS00980
   Rhea 28165; KEGG R00517; MetaNetX MNXR97042

11. ITPcytidine 5-phosphotransferase, EC 2.7.4.14
   Cytidine + ITP(3-) → CMP + H+ + IDP(3-)  (cytosol)
   Genes: HMPREF9698_RS01455
   MetaNetX MNXR73711

12. Cytidylate Kinase (CMP), EC 2.7.4.14, 2.7.4.25
   ATP + CMP ⇌ ADP + CDP  (cytosol)
   Genes: HMPREF9698_RS01455
   Rhea 11603; KEGG R00512; MetaNetX MNXR97047

13. Ribonucleoside-Diphosphate Reductase (CDP), EC 1.17.4.1
   CDP + Reduced thioredoxin → dCDP + H2O + Oxidized thioredoxin  (cytosol)
   Genes: HMPREF9698_RS04105 and HMPREF9698_RS04115 and HMPREF9698_RS04110
   KEGG R02024; MetaNetX MNXR104064

14. Cytidylate Kinase (dCMP), EC 2.7.4.13, 2.7.4.14, 2.7.4.25
   ATP + dCMP ⇌ ADP + dCDP  (cytosol)
   Genes: HMPREF9698_RS01455
   Rhea 25097; KEGG R01665; MetaNetX MNXR97053

15. Deoxyuridine Kinase (ATP:Deoxyuridine), EC 2.7.1.145, 2.7.1.21
   ATP + Deoxyuridine → ADP + dUMP + H+  (cytosol)
   Genes: HMPREF9698_RS05325
   Rhea 28209; KEGG R02099; MetaNetX MNXR97817

16. Thymidylate Synthase, EC 2.1.1.45
   dUMP + 5,10-Methylenetetrahydrofolate → 7,8-Dihydrofolate + dTMP  (cytosol)
   Genes: HMPREF9698_RS03600
   KEGG R02101; MetaNetX MNXR104889

17. DTMP Kinase, EC 2.7.4.12, 2.7.4.13, 2.7.4.9
   ATP + dTMP → ADP + dTDP  (cytosol)
   Genes: HMPREF9698_RS05535
   Rhea 13520; KEGG R02094; MetaNetX MNXR97804

18. Nucleoside-Diphosphate Kinase (ATP:dTDP), EC 2.7.4.6
   ATP + dTDP ⇌ ADP + dTTP  (cytosol)
   Rhea 27685; KEGG R02093; MetaNetX MNXR101937

19. Deoxyuridine Phosphorylase, EC 2.4.2.1, 2.4.2.2, 2.4.2.3, 2.4.2.4
   Deoxyuridine + phosphate ⇌ 2-Deoxy-D-ribose 1-phosphate + uracil  (cytosol)
   Genes: (HMPREF9698_RS01410 or HMPREF9698_RS02280) or HMPREF9698_RS02340
   Rhea 22827; KEGG R02484; MetaNetX MNXR97818

20. Nucleoside-Diphosphate Kinase (ATP:GDP), EC 2.7.4.6
   ATP + GDP ⇌ ADP + GTP  (cytosol)
   Rhea 27689; KEGG R00330; MetaNetX MNXR96119

21. Nucleoside-Diphosphate Kinase (ATP:UDP), EC 2.7.4.6
   ATP + UDP ⇌ ADP + UTP  (cytosol)
   Rhea 25101; KEGG R00156; MetaNetX MNXR101935

22. CTP Synthase (NH3), EC 6.3.4.2
   ATP + Ammonium + UTP → ADP + CTP + 2 H+ + phosphate  (cytosol)
   Genes: HMPREF9698_RS04700
   Rhea 16600; KEGG R00571; MetaNetX MNXR96944

23. ribonucleoside-triphosphate reductase (CTP), EC 1.17.4.2
   CTP + Reduced thioredoxin → dCTP + H2O + Oxidized thioredoxin  (cytosol)
   Genes: HMPREF9698_RS04120
   KEGG R02022; MetaNetX MNXR104076

24. UTPcytidine 5-phosphotransferase, EC 2.7.1.48
   Cytidine + UTP → CMP + H+ + UDP  (cytosol)
   Genes: HMPREF9698_RS00980
   MetaNetX MNXR73672

25. ribonucleoside-triphosphate reductase (UTP), EC 1.17.4.2
   Reduced thioredoxin + UTP → dUTP + H2O + Oxidized thioredoxin  (cytosol)
   Genes: HMPREF9698_RS04120
   KEGG R02023; MetaNetX MNXR104079

26. 5-Nucleotidase (AMP), EC 3.1.3.5
   AMP + H2O → Adenosine + phosphate  (cytosol)
   Genes: HMPREF9698_RS08410
   Rhea 29378; KEGG R00183; MetaNetX MNXR102037

27. Purine-Nucleoside Phosphorylase (Adenosine), EC 2.4.2.1
   Adenosine + phosphate ⇌ Adenine + alpha-D-Ribose 1-phosphate  (cytosol)
   Genes: HMPREF9698_RS01410 or HMPREF9698_RS02280
   Rhea 27645; KEGG R01561; MetaNetX MNXR103343

28. Purine-Nucleoside Phosphorylase (Xanthosine), EC 2.4.2.-, 2.4.2.1
   phosphate + xanthosine ⇌ alpha-D-Ribose 1-phosphate + Xanthine  (cytosol)
   Genes: HMPREF9698_RS01410 or HMPREF9698_RS02280
   Rhea 27641; KEGG R02297; MetaNetX MNXR103349

29. Ribonucleoside-Diphosphate Reductase (ADP), EC 1.17.4.1
   ADP + Reduced thioredoxin → dADP + H2O + Oxidized thioredoxin  (cytosol)
   Genes: HMPREF9698_RS04110 and HMPREF9698_RS04115 and HMPREF9698_RS04105
   KEGG R02017; MetaNetX MNXR104060

30. guanylate kinase (GMPdATP), EC 2.7.4.8
   dATP + GMP ⇌ dADP + GDP  (cytosol)
   Genes: HMPREF9698_RS01250 or HMPREF9698_RS07910
   MetaNetX MNXR69139

31. ATP:AMP Phosphotransferase Ec:2.7.4.11
   ATP + dAMP(2-) ⇌ ADP + dADP  (cytosol)
   Genes: HMPREF9698_RS04420
   MetaNetX MNXR68634

32. Ribonucleoside-Diphosphate Reductase (GDP), EC 1.17.4.1
   GDP + Reduced thioredoxin → dGDP + H2O + Oxidized thioredoxin  (cytosol)
   Genes: HMPREF9698_RS04115 and HMPREF9698_RS04105 and HMPREF9698_RS04110
   KEGG R02019; MetaNetX MNXR104062

33. Deoxyguanylate Kinase (dGMP:ATP), EC 2.7.4.12, 2.7.4.13, 2.7.4.8
   ATP + dGMP ⇌ ADP + dGDP  (cytosol)
   Genes: HMPREF9698_RS01250 or HMPREF9698_RS07910
   Rhea 12700; KEGG R02090; MetaNetX MNXR97320

34. Ribonucleoside-Diphosphate Reductase (UDP), EC 1.17.4.1
   Reduced thioredoxin + UDP → dUDP + H2O + Oxidized thioredoxin  (cytosol)
   Genes: HMPREF9698_RS04115 and HMPREF9698_RS04105 and HMPREF9698_RS04110
   KEGG R02018; MetaNetX MNXR104066

35. ribonucleoside-triphosphate reductase (ATP), EC 1.17.4.2
   ATP + Reduced thioredoxin → dATP + H2O + Oxidized thioredoxin  (cytosol)
   Genes: HMPREF9698_RS04120
   KEGG R02014; MetaNetX MNXR104070

36. ribonucleoside-triphosphate reductase (GTP), EC 1.17.4.2
   GTP + Reduced thioredoxin → dGTP + H2O + Oxidized thioredoxin  (cytosol)
   Genes: HMPREF9698_RS04120
   KEGG R02020; MetaNetX MNXR104073

37. Nucleoside triphosphate tripolyhydrolase, EC 3.1.5.1
   dGTP + H2O → Deoxyguanosine + triphosphate(5-)  (cytosol)
   Genes: HMPREF9698_RS04680
   MetaNetX MNXR69563

38. ATP:Deoxyguanosine 5-Phosphotransferase, EC 2.7.1.113
   ATP + Deoxyguanosine → ADP + dGMP + H+  (cytosol)
   Genes: HMPREF9698_RS03275 and HMPREF9698_RS03275
   MetaNetX MNXR1527

39. 5-Nucleotidase (dGMP), EC 3.1.3.5, 3.1.3.89
   dGMP + H2O → Deoxyguanosine + phosphate  (cytosol)
   Genes: HMPREF9698_RS08410
   Rhea 29382; KEGG R01968; MetaNetX MNXR102038

40. adenylate kinase (Inorganic triphosphate), EC 2.7.4.3
   AMP + triphosphate(5-) ⇌ ADP + Diphosphate  (cytosol)
   Genes: HMPREF9698_RS04420
   MetaNetX MNXR480

41. Thymidine Kinase (ATP:Thymidine), EC 2.7.1.145, 2.7.1.21
   ATP + Thymidine → ADP + dTMP + H+  (cytosol)
   Genes: HMPREF9698_RS05325
   KEGG R01567; MetaNetX MNXR104885

42. UMP Kinase, EC 2.7.4.14, 2.7.4.22, 2.7.4.4
   ATP + UMP ⇌ ADP + UDP  (cytosol)
   KEGG R00158; MetaNetX MNXR105118

43. Deoxyadenosine Kinase, EC 2.7.1.145, 2.7.1.74, 2.7.1.76
   ATP + 2-deoxyadenosine → ADP + dAMP(2-) + H+  (cytosol)
   Genes: HMPREF9698_RS03275 and HMPREF9698_RS03275
   Rhea 23455; KEGG R02089; MetaNetX MNXR97079

44. 5-Nucleotidase (dAMP), EC 3.1.3.5, 3.1.3.89
   dAMP(2-) + H2O → 2-deoxyadenosine + phosphate  (cytosol)
   Genes: HMPREF9698_RS08410
   Rhea 29374; KEGG R02088; MetaNetX MNXR102036

45. Guanylate Kinase (GMP:ATP), EC 2.7.4.8
   ATP + GMP ⇌ ADP + GDP  (cytosol)
   Genes: HMPREF9698_RS07910 or HMPREF9698_RS01250
   Rhea 20783; KEGG R00332; MetaNetX MNXR100144

46. GMP Reductase, EC 1.7.1.7
   GMP + 2 H+ + NADPH → IMP + NADP+ + Ammonium  (cytosol)
   Genes: HMPREF9698_RS07915
   Rhea 17188; KEGG R01134; MetaNetX MNXR100382

47. IMP Dehydrogenase, EC 1.1.1.205
   H2O + IMP + NAD+ → H+ + NADH + Xanthosine 5-phosphate  (cytosol)
   Genes: HMPREF9698_RS07765
   Rhea 11711; KEGG R01130; MetaNetX MNXR100830

48. GMP Synthase, EC 6.3.5.2
   ATP + L-glutamine + H2O + Xanthosine 5-phosphate → AMP + L-glutamate + GMP + 2 H+ + Diphosphate  (cytosol)
   Genes: HMPREF9698_RS04890
   Rhea 11683; KEGG R01231; MetaNetX MNXR100384

49. 5-Nucleotidase (GMP), EC 3.1.3.5
   GMP + H2O → Guanosine + phosphate  (cytosol)
   Genes: HMPREF9698_RS08410
   Rhea 27717; KEGG R01227; MetaNetX MNXR100381

50. 5-Nucleotidase (XMP), EC 3.1.3.5
   H2O + Xanthosine 5-phosphate → phosphate + xanthosine  (cytosol)
   Genes: HMPREF9698_RS08410
   Rhea 28533; KEGG R02719; MetaNetX MNXR102029

Genes: HMPREF9698_RS08395, HMPREF9698_RS02395, HMPREF9698_RS04420, HMPREF9698_RS00515, HMPREF9698_RS00710, HMPREF9698_RS04700, HMPREF9698_RS00980, HMPREF9698_RS01455, HMPREF9698_RS03275, HMPREF9698_RS01250, HMPREF9698_RS07910, HMPREF9698_RS05535, HMPREF9698_RS05325, HMPREF9698_RS01410, HMPREF9698_RS02280, HMPREF9698_RS02340, HMPREF9698_RS07915, HMPREF9698_RS04890, HMPREF9698_RS07765, HMPREF9698_RS08410, HMPREF9698_RS04680, HMPREF9698_RS04110, HMPREF9698_RS04115, HMPREF9698_RS04105, HMPREF9698_RS04120, HMPREF9698_RS03600